Tetrahydrofolate interconversion in Tumebacillus algifaecis

Class: One-carbon metabolism. Proteins placed by automatic annotation (unreviewed entries).

Member: glycine hydroxymethyltransferase (EC 2.1.2.1). Genes: glyA (CIG75_01885, A0A223CXA2)
  (6R)-5,10-methylene-5,6,7,8-tetrahydrofolate + glycine + H2O = (6S)-5,6,7,8-tetrahydrofolate + L-serine [RHEA:15481]
Member: formate--tetrahydrofolate ligase (EC 6.3.4.3). Genes: fhs (CIG75_01690, A0A223D687)
  (6S)-5,6,7,8-tetrahydrofolate + formate + ATP = (6R)-10-formyltetrahydrofolate + ADP + phosphate [RHEA:20221]
Member: methenyltetrahydrofolate cyclohydrolase (EC 3.5.4.9); methylenetetrahydrofolate dehydrogenase (NADP(+)) (EC 1.5.1.5). Genes: folD (CIG75_15620, A0A223D3K1)
  (6R)-5,10-methenyltetrahydrofolate + H2O = (6R)-10-formyltetrahydrofolate + H(+) [RHEA:23700]
  (6R)-5,10-methylene-5,6,7,8-tetrahydrofolate + NADP(+) = (6R)-5,10-methenyltetrahydrofolate + NADPH [RHEA:22812]
Other members. Genes: CIG75_04095 (A0A223D683)
